# Ubiquinone and other terpenoid-quinone biosynthesis - Marivita sp. tig00000067
KEGG pathway matg00130
Organism: Marivita sp. tig00000067 (Prokaryotes > Bacteria > Alphaproteobacteria > Marivita)
Derived from the reference map by orthology, which does not show that the pathway is active here.
Class: Metabolism > Metabolism of cofactors and vitamins

Ubiquinone biosynthesis, prokaryotes, chorismate (+ polyprenyl-PP) => ubiquinol (module M00117, partly present):
(1) Chorismate <=> 4-Hydroxybenzoate. Reaction R01302. No gene is listed for this step.
(2) 4-Hydroxybenzoate + all-trans-Polyprenyl diphosphate => 4-Hydroxy-3-polyprenylbenzoate. all-trans-Polyprenyl diphosphate + 4-Hydroxybenzoate <=> 4-Hydroxy-3-polyprenylbenzoate + Diphosphate (R05000, EC 2.5.1.39). Catalysed by 4-hydroxybenzoate polyprenyltransferase: ubiA (ACMVPR_15870).
(3) 4-Hydroxy-3-polyprenylbenzoate => 2-Polyprenylphenol. Reaction R04985. No gene is listed for this step.
(4) 2-Polyprenylphenol => 2-Polyprenyl-6-hydroxyphenol. Reaction R08768. No gene is listed for this step.
(5) 2-Polyprenyl-6-hydroxyphenol => 2-Polyprenyl-6-methoxyphenol. 2-Polyprenyl-6-hydroxyphenol + S-Adenosyl-L-methionine <=> 2-Polyprenyl-6-methoxyphenol + S-Adenosyl-L-homocysteine (R08769, EC 2.1.1.222). Catalysed by 2-polyprenyl-6-hydroxyphenyl methylase / 3-demethylubiquinone-9 3-methyltransferase: ubiG (ACMVPR_10540), ubiG (ACMVPR_17550).
(6) 2-Polyprenyl-6-methoxyphenol => 2-Methoxy-6-all-trans-polyprenyl-1,4-benzoquinol. 2-Polyprenyl-6-methoxyphenol + Oxygen <=> 2-Methoxy-6-all-trans-polyprenyl-1,4-benzoquinol + H2O (R12658, EC 1.14.13.-). Catalysed by 2-octaprenyl-6-methoxyphenol hydroxylase: ACMVPR_10765, ACMVPR_14210.
(7) 2-Methoxy-6-all-trans-polyprenyl-1,4-benzoquinol => 5-Methoxy-2-methyl-3-(all-trans-polyprenyl)benzene-1,4-diol. S-Adenosyl-L-methionine + 2-Methoxy-6-all-trans-polyprenyl-1,4-benzoquinol <=> S-Adenosyl-L-homocysteine + 5-Methoxy-2-methyl-3-(all-trans-polyprenyl)benzene-1,4-diol (R09737, EC 2.1.1.201). Catalysed by demethylmenaquinone methyltransferase / 2-methoxy-6-polyprenyl-1,4-benzoquinol methylase: ubiE (ACMVPR_16880).
(8) 5-Methoxy-2-methyl-3-(all-trans-polyprenyl)benzene-1,4-diol => 3-Demethylubiquinol. Reaction R12067. No gene is listed for this step.
(9) 3-Demethylubiquinol => Ubiquinol. S-Adenosyl-L-methionine + 3-Demethylubiquinol <=> S-Adenosyl-L-homocysteine + Ubiquinol (R12657, EC 2.1.1.64). Catalysed by 2-polyprenyl-6-hydroxyphenyl methylase / 3-demethylubiquinone-9 3-methyltransferase: ubiG.

Further reactions:
* (1R,6R)-6-Hydroxy-2-succinylcyclohexa-2,4-diene-1-carboxylate => 2-Succinylbenzoate. 2-Succinylbenzoate + H2O <=> (1R,6R)-6-Hydroxy-2-succinylcyclohexa-2,4-diene-1-carboxylate (R04031, EC 4.2.1.113). Catalysed by o-succinylbenzoate synthase: menC (ACMVPR_03080).
* Demethylmenaquinol => Menaquinol. Demethylmenaquinol + S-Adenosyl-L-methionine <=> Menaquinol + S-Adenosyl-L-homocysteine (R09736, EC 2.1.1.163). Catalysed by demethylmenaquinone methyltransferase / 2-methoxy-6-polyprenyl-1,4-benzoquinol methylase: ubiE.
* Phylloquinone => Phylloquinol. Phylloquinone + NADH + H+ <=> Phylloquinol + NAD+ (R03816, EC 1.6.5.2). Catalysed by NAD(P)H dehydrogenase (quinone): ACMVPR_16405; NAD(P)H dehydrogenase (quinone): ACMVPR_12330; NAD(P)H dehydrogenase (quinone): ACMVPR_21600.
* Menaquinone => Menaquinol. Menaquinone + H+ + NADH <=> Menaquinol + NAD+ (R02964, EC 1.6.5.2). Catalysed by NAD(P)H dehydrogenase (quinone): ACMVPR_16405; NAD(P)H dehydrogenase (quinone): ACMVPR_12330; NAD(P)H dehydrogenase (quinone): ACMVPR_21600.
* 3-(4-Hydroxyphenyl)pyruvate => Homogentisate. 3-(4-Hydroxyphenyl)pyruvate + Oxygen <=> Homogentisate + CO2 (R02521, EC 1.13.11.27). Catalysed by 4-hydroxyphenylpyruvate dioxygenase: hppD (ACMVPR_13425).
* 4-Hydroxybenzoyl-CoA => 4-Hydroxybenzoate. 4-Hydroxybenzoyl-CoA + H2O <=> 4-Hydroxybenzoate + CoA (R01301, EC 3.1.2.23). Catalysed by 4-hydroxybenzoyl-CoA thioesterase: ACMVPR_05605, ACMVPR_09895.
* 2-Polyprenyl-6-methoxyphenol + Oxygen <=> 2-Polyprenyl-6-methoxy-1,4-benzoquinone + H2O (R08773, EC 1.14.13.-). Catalysed by 2-octaprenyl-6-methoxyphenol hydroxylase: ACMVPR_10765, ACMVPR_14210.
* 2-Polyprenyl-6-methoxy-1,4-benzoquinone + S-Adenosyl-L-methionine <=> 2-Polyprenyl-3-methyl-6-methoxy-1,4-benzoquinone + S-Adenosyl-L-homocysteine (R08774). Catalysed by demethylmenaquinone methyltransferase / 2-methoxy-6-polyprenyl-1,4-benzoquinol methylase: ubiE.
